Folate metabolism in Paraburkholderia sediminicola LMG 24238
Subsystem of AGORA2 Paraburkholderia sediminicola LMG 24238, a genome-scale metabolic model of Paraburkholderia sediminicola LMG 24238, version 2.01. It holds 21 reactions and 18 genes.
Reactions are grouped by the subsystem they have in other AGORA2 strains.

1. 4-amino-4-deoxychorismate synthase (ADCS), EC 2.6.1.85
   chorismate + L-glutamine => 4-amino-4-deoxychorismate + L-glutamate  (cytoplasm)
   Genes: BLT79_RS22890 or BLT79_RS22890 or BLT79_RS08455

2. 4-aminobenzoate synthase (ADCL), EC 4.1.3.38
   4-amino-4-deoxychorismate => 4-Aminobenzoate + H+ + Pyruvate  (cytoplasm)
   Genes: BLT79_RS08455

3. dihydropteroate synthase (DHPS), EC 2.5.1.15
   2-Amino-4-hydroxy-6-hydroxymethyl-7,8-dihydropteridine + 4-Aminobenzoate => Dihydropteroate + H2O  (cytoplasm)
   Genes: BLT79_RS24135

4. dihydrofolate synthase (DHFS), EC 6.3.2.12
   ATP + Dihydropteroate + L-glutamate => ADP + 7,8-Dihydrofolate + H+ + phosphate  (cytoplasm)
   Genes: BLT79_RS13135 and BLT79_RS13135

5. dihydrofolate reductase (DHFOR2), EC 1.5.1.3
   7,8-Dihydrofolate + NADP+ <=> Folate + NADPH  (cytoplasm)
   Genes: BLT79_RS33240 or BLT79_RS19715 or BLT79_RS03255

6. Dihydrofolate Reductase (DHFR), EC 1.5.1.3
   7,8-Dihydrofolate + H+ + NADPH <=> NADP+ + 5,6,7,8-Tetrahydrofolate  (cytoplasm)
   Genes: BLT79_RS33240 or BLT79_RS03255 or BLT79_RS19715

7. TetrahydrofolateL-glutamate gamma-ligase (ADP-forming) (FPGS_tm), EC 6.3.2.17
   ATP + L-glutamate + 5,6,7,8-Tetrahydrofolate => ADP + H+ + phosphate + Tetrahydrofolyl-[Glu](2)  (cytoplasm)
   Genes: BLT79_RS13135 and BLT79_RS13135

8. dihydropteroate synthase (FOLD3), EC 2.5.1.15
   2-Amino-4-hydroxy-6-hydroxymethyl-7,8-dihydropteridine diphosphate + 4-Aminobenzoate => Dihydropteroate + Diphosphate  (cytoplasm)
   Genes: BLT79_RS24135

9. Folylpolyglutamate Synthetase (10Fthf) (FPGS7), EC 6.3.2.17
   10-Formyltetrahydrofolate + ATP + 4 L-glutamate => 10-formyltetrahydrofolate-[Glu](5) + ADP + 3 H2O + H+ + phosphate  (cytoplasm)
   Genes: BLT79_RS13135 and BLT79_RS13135

10. alkaline phosphatase (Dihydroneopterin) (AKP1), EC 3.1.3.1
   7,8-dihydroneopterin 3-triphosphate(4-) + 3 H2O => Dihydroneopterin + 2 H+ + 3 phosphate  (cytoplasm)
   Genes: BLT79_RS29445

11. dihydroneopterin aldolase (DHNPA), EC 4.1.2.25
   Dihydroneopterin => 2-Amino-4-hydroxy-6-hydroxymethyl-7,8-dihydropteridine + glycolaldehyde  (cytoplasm)
   Genes: BLT79_RS33235 or BLT79_RS03495

12. 2-amino-4-hydroxy-6-hydroxymethyldihydropteridine diphosphokinase (HPPK), EC 2.7.6.3
   2-Amino-4-hydroxy-6-hydroxymethyl-7,8-dihydropteridine + ATP => 2-Amino-4-hydroxy-6-hydroxymethyl-7,8-dihydropteridine diphosphate + AMP + H+  (cytoplasm)
   Genes: BLT79_RS08440

13. 5-Formethyltetrahydrofolate Cyclo-Ligase (FTHFCL), EC 6.3.3.2
   5-formyltetrahydrofolate(2-) + ATP => ADP + 5,10-Methenyltetrahydrofolate + phosphate  (cytoplasm)
   Genes: BLT79_RS05840

14. Methenyltetrahydrofolate Cyclohydrolase (MTHFC), EC 3.5.4.9
   H2O + 5,10-Methenyltetrahydrofolate <=> 10-Formyltetrahydrofolate + H+  (cytoplasm)
   Genes: BLT79_RS04950 and BLT79_RS04950

15. formyltetrahydrofolate deformylase (FTHFD), EC 3.5.1.10
   10-Formyltetrahydrofolate + H2O => Formate + H+ + 5,6,7,8-Tetrahydrofolate  (cytoplasm)
   Genes: BLT79_RS23335 or BLT79_RS14450

16. Methylenetetrahydrofolate Dehydrogenase (NADP) (MTHFD), EC 1.5.1.5
   5,10-Methylenetetrahydrofolate + NADP+ <=> 5,10-Methenyltetrahydrofolate + NADPH  (cytoplasm)
   Genes: BLT79_RS04950 and BLT79_RS04950

17. methylenetetrahydrofolate reductase NADPH2 (METFR), EC 1.5.1.20
   5-Methyltetrahydrofolate + NADP+ <=> 2 H+ + 5,10-Methylenetetrahydrofolate + NADPH  (cytoplasm)
   Genes: BLT79_RS05925

18. GTP 7, 8-8, 9-Dihydrolase (r0120), EC 3.5.4.16
   GTP + H2O => Formamidopyrimidine nucleoside triphosphate  (cytoplasm)
   Genes: BLT79_RS19215 or BLT79_RS12880

19. Formamidopyrimidine Nucleoside Triphosphate 7, 8-8, 9-Dihydrolase (r0775), EC 3.5.4.16
   Formamidopyrimidine nucleoside triphosphate + H2O => 2,5-Diaminopyrimidine nucleoside triphosphate + Formate + H+  (cytoplasm)
   Genes: BLT79_RS19215 or BLT79_RS12880

20. GTP 7, 8-8, 9-Dihydrolase (r0777), EC 3.5.4.16
   2,5-Diaminopyrimidine nucleoside triphosphate => 2,5-Diamino-6-(5-triphosphoryl-3,4-trihydroxy-2-oxopentyl)- amino-4-oxopyrimidine  (cytoplasm)
   Genes: BLT79_RS19215 or BLT79_RS12880

21. 2-Amino-4-Hydroxy-6- (Erythro-1, 2, 3-Trihydroxypropyl) Dihydropteridine Triphosphate 7, 8-8, 9-Dihydrolase (r0708), EC 3.5.4.16
   7,8-dihydroneopterin 3-triphosphate(4-) + H2O => 2,5-Diamino-6-(5-triphosphoryl-3,4-trihydroxy-2-oxopentyl)- amino-4-oxopyrimidine  (cytoplasm)
   Genes: BLT79_RS19215 or BLT79_RS12880